sucrose biosynthesis I (from photosynthesis)

Organism: Solanum pennellii
Source: SpennelliiCyc enzyme list, placed on PMN pathways by enzyme name (computationally predicted pathway/genome database)

Identifier: SUCSYN-PWY
Synonyms: sucrose biosynthesis I (from Calvin cycle intermediates); sucrose biosynthesis I
Pathway class: Sucrose Biosynthesis
Sub-pathways: UDP-α-D-glucose biosynthesis I
Linked pathways: glycerone phosphate -> Calvin-Benson-Bassham cycle; 3-phospho-D-glycerate -> Calvin-Benson-Bassham cycle
Expected taxonomic range: Cyanobacteriota; Viridiplantae
Evidence in the reference record: experimental
References: PMID 21253566, 15012202

Summary (from the reference record of this pathway):
Triose phosphate, the product of photosynthetic carbon fixation, is transported from the chloroplast into the cytoplasm. In the cytoplasm, it is transformed to hexose phosphate by enzymes of the gluconeogenesis pathway. These hexoses are used in sucrose biosynthesis in the cytoplasm. Sucrose is thus the principal product of carbon fixation during photosynthesis. It is the form in which most fixed organic carbon is translocated from photosynthetic tissue to non-photosynthetic organs. Sucrose provides substrates for storage glycosides such as starch and fructans. Storage glycosides including sucrose are mobilized and utilized during seed germination and plant growth. The last step of sucrose biosynthesis involves the enzymatic reaction of either sucrose-6-phosphate phosphorylase, or sucrose synthase. The latter one was speculated not to be the case in vivo. Under most physiological conditions, sucrose synthase is usually assigned a role in sucrose cleavage rather than its synthesis.

Steps:
1. 3-phospho-D-glycerate + ATP <=> 3-phospho-D-glyceroyl phosphate + ADP (EC 2.7.2.3; PHOSGLYPHOS-RXN)
   enzyme: phosphoglycerate kinase, encoded by Sopen07g034750, Sopen07g034760, Sopen09g002930
2. H+ + 3-phospho-D-glyceroyl phosphate + NADH <=> D-glyceraldehyde 3-phosphate + phosphate + NAD+ (EC 1.2.1.12; GAPOXNPHOSPHN-RXN)
   enzyme: glyceraldehyde-3-phosphate dehydrogenase, encoded by Sopen06g028200, Sopen06g033430, Sopen12g031540, Sopen02g004990, Sopen03g030190, Sopen10g001490, Sopen04g004210, Sopen04g036260, Sopen05g001830, Sopen05g006020, Sopen05g009560
3. glycerone phosphate + D-glyceraldehyde 3-phosphate <=> β-D-fructofuranose 1,6-bisphosphate (EC 4.1.2.13; F16ALDOLASE-RXN)
   enzyme: fructose-bisphosphate aldolase, encoded by Sopen02g013330, Sopen07g034090, Sopen01g052510, Sopen02g029140, Sopen09g003990, Sopen10g024250, Sopen10g033050, Sopen05g004440, Sopen06g013360
4. β-D-fructofuranose 1,6-bisphosphate + H2O => β-D-fructofuranose 6-phosphate + phosphate (EC 3.1.3.11; F16BDEPHOS-RXN; location: periplasm (sensu Gram-negative Bacteria), cytosol)
   enzyme: fructose-1,6-bisphosphatase, encoded by Sopen01g042140, Sopen12g029130, Sopen01g048390, Sopen09g006630, Sopen10g015610, Sopen04g027300, Sopen10g036130, Sopen10g036140
5. β-D-fructofuranose 6-phosphate <=> α-D-glucose 6-phosphate (EC 5.3.1.9; PGLUCISOM-RXN)
   enzyme: glucose-6-phosphate isomerase, encoded by Sopen00g007090, Sopen04g030080, Sopen12g006150
[UDP-α-D-glucose biosynthesis I]
6. D-glucopyranose 6-phosphate <=> α-D-glucopyranose 1-phosphate (EC 5.4.2.2; PHOSPHOGLUCMUT-RXN)
   enzyme: phosphoglucomutase, encoded by Sopen03g002870, Sopen04g001040, Sopen04g016840, Sopen05g022920
7. α-D-glucopyranose 1-phosphate + UTP + H+ <=> UDP-α-D-glucose + diphosphate (EC 2.7.7.64, 2.7.7.9; GLUC1PURIDYLTRANS-RXN)
   no enzyme is linked to this step in the database
8. UDP-α-D-glucose + β-D-fructofuranose 6-phosphate => sucrose 6F-phosphate + UDP + H+ (EC 2.4.1.14; SUCROSE-PHOSPHATE-SYNTHASE-RXN)
   enzyme: sucrose phosphate synthase, encoded by Sopen07g001080, Sopen08g012400, Sopen09g035000, Sopen11g020550
   follows step 4
9. sucrose 6F-phosphate + H2O => sucrose + phosphate (EC 3.1.3.24; SUCROSE-PHOSPHATASE-RXN)
   enzyme: sucrose phosphate phosphatase, encoded by Sopen10g032170, Sopen01g002740

Genes (44): Sopen07g034750, Sopen07g034760, Sopen09g002930, Sopen06g028200, Sopen06g033430, Sopen12g031540, Sopen02g004990, Sopen03g030190, Sopen10g001490, Sopen04g004210, Sopen04g036260, Sopen05g001830, Sopen05g006020, Sopen05g009560, Sopen02g013330, Sopen07g034090, Sopen01g052510, Sopen02g029140, Sopen09g003990, Sopen10g024250, Sopen10g033050, Sopen05g004440, Sopen06g013360, Sopen01g042140, Sopen12g029130, Sopen01g048390, Sopen09g006630, Sopen10g015610, Sopen04g027300, Sopen10g036130, Sopen10g036140, Sopen00g007090, Sopen04g030080, Sopen12g006150, Sopen03g002870, Sopen04g001040, Sopen04g016840, Sopen05g022920, Sopen07g001080, Sopen08g012400, Sopen09g035000, Sopen11g020550, Sopen10g032170, Sopen01g002740
